Pathway: RNA degradation - Myotis lucifugus (little brown bat)
KEGG pathway mlf03018
Organism: Myotis lucifugus (little brown bat) (Eukaryotes > Animals > Mammals > Chiroptera)
The steps and any description are KEGG's general ones. This genome's genes are matched to them by orthology.
Class: Genetic Information Processing > Folding, sorting and degradation

The correct processing, quality control and turnover of cellular RNA molecules are critical to many aspects in the expression of genetic information. In eukaryotes, two major pathways of mRNA decay exist and both pathways are initiated by poly(A) shortening of the mRNA. In the 5' to 3' pathway, this is followed by decapping which then permits the 5' to 3' exonucleolytic degradation of transcripts. In the 3' to 5' pathway, the exosome, a large multisubunit complex, plays a key role. The exosome exists in archaeal cells, too. In bacteria, endoribonuclease E, a key enzyme involved in RNA decay and processing, organizes a protein complex called degradosome. RNase E or R interacts with the phosphate-dependent exoribonuclease polynucleotide phosphorylase, DEAD-box helicases, and additional factors in the RNA-degrading complex.

## Interactions and regulation (reference wiring, genes placed by orthology)
Key: -> activation, -| inhibition, => induced expression, =| repressed expression, --- binding, -+- dissociation, ..> indirect effect, -/- lost interaction, ... state change.
PAN2 --- PAN3
PABPC4L group (PABPC4L, PABPC5, PABPC4, PABPC1L, PABPC1, 102432686 [PABPC]) --- BTG2 group (BTG2, BTG1, BTG3, TOB2, BTG4, TOB1)
PABPC4L group -> PAN3 (binding/association)
PABPC4L group -> CNOT7/CNOT8

## Genes
DCPS (102433128): m7GpppX diphosphatase isoform X3 [K12584; EC 3.6.1.59]
EXOSC1 (102431676): exosome complex component CSL4 isoform X1 [K07573]
EXOSC2 (102434149): exosome complex component RRP4 isoform X1 [K03679]
106699123: LOW QUALITY PROTEIN: exosome complex component RRP40-like [K03681]
EXOSC8 (102434145): exosome complex component RRP43 [K12586]
EXOSC6 (102424824): LOW QUALITY PROTEIN: exosome complex component MTR3 [K12587]
102440833: exosome complex exonuclease RRP42 [K12589]
EXOSC5 (102428743): exosome complex component RRP46 isoform X1 [K12590]
EXOSC9 (102442845): exosome complex component RRP45 isoform X2 [K03678]
DIS3 (102422502): exosome complex exonuclease RRP44 isoform X1 [K12585; EC 3.1.13.-]
EXOSC10 (102434136): exosome component 10 isoform X3 [K12591; EC 3.1.13.-]
C1D (102422292): nuclear nucleic acid-binding protein C1D [K12592]
MPHOSPH6 (102419066): M-phase phosphoprotein 6 isoform X2 [K12593]
102440065: DIS3-like exonuclease 1 isoform X1 [K18681; EC 3.1.13.-]
TENT4A (102429233): non-canonical poly(A) RNA polymerase PAPD7 isoform X1 [K03514; EC 2.7.7.19]
TENT4B (102425855): LOW QUALITY PROTEIN: non-canonical poly(A) RNA polymerase PAPD5 [K03514; EC 2.7.7.19]
ZCCHC7 (102428122): zinc finger CCHC domain-containing protein 7 [K12597]
MTREX (102441903): superkiller viralicidic activity 2-like 2 isoform X1 [K12598; EC 5.6.2.6]
SKIC2 (102434698): helicase SKI2W isoform X2 [K12599; EC 5.6.2.6]
SKIC3 (102429628): tetratricopeptide repeat protein 37 [K12600]
CNOT6L (102433418): CCR4-NOT transcription complex subunit 6-like isoform X1 [K12603; EC 3.1.13.4]
CNOT6 (102420708): CCR4-NOT transcription complex subunit 6 isoform X1 [K12603; EC 3.1.13.4]
CNOT1 (102423616): CCR4-NOT transcription complex subunit 1 isoform X5 [K12604]
CNOT2 (102438739): CCR4-NOT transcription complex subunit 2 isoform X1 [K12605]
CNOT4 (102434481): CCR4-NOT transcription complex subunit 4 isoform X2 [K10643; EC 2.3.2.27]
CNOT7 (102429428): CCR4-NOT transcription complex subunit 7 isoform X1 [K12581]
CNOT8 (102418657): CCR4-NOT transcription complex subunit 8 isoform X1 [K12581]
CNOT9 (102421715): CCR4-NOT transcription complex subunit 9 isoform X1 [K12606]
CNOT10 (102441809): CCR4-NOT transcription complex subunit 10 isoform X10 [K12607]
DHX36 (102440903): ATP-dependent RNA helicase DHX36 isoform X1 [K14442; EC 5.6.2.6]
102427204: poly(A)-specific ribonuclease PARN isoform X1 [K01148; EC 3.1.13.4]
PNLDC1 (102421437): poly(A)-specific ribonuclease PNLDC1 [K01148; EC 3.1.13.4]
BTG2 (102418692): protein BTG2 [K14443]
BTG1 (102423136): protein BTG1 [K14443]
BTG3 (102430971): protein BTG3 [K14443]
TOB2 (102428510): protein Tob2 [K14443]
BTG4 (102435763): protein BTG4 [K14443]
TOB1 (102423538): protein Tob1 [K14443]
PABPC4L (102442503): polyadenylate-binding protein 4-like [K13126]
102432686: LOW QUALITY PROTEIN: polyadenylate-binding protein 1-like [K13126]
PABPC5 (102437146): polyadenylate-binding protein 5 [K13126]
PABPC4 (102439041): polyadenylate-binding protein 4 isoform X1 [K13126]
PABPC1L (102430523): polyadenylate-binding protein 1-like isoform X1 [K13126]
PABPC1 (102423026): polyadenylate-binding protein 1 [K13126]
PAN2 (102431799): PAN2-PAN3 deadenylation complex catalytic subunit PAN2 isoform X1 [K12571; EC 3.1.13.4]
PAN3 (102417003): PAN2-PAN3 deadenylation complex subunit PAN3 [K12572]
DCP1A (102420664): mRNA-decapping enzyme 1A isoform X1 [K12610; EC 3.-.-.-]
DCP1B (102435235): mRNA-decapping enzyme 1B [K12611; EC 3.-.-.-]
DCP2 (102436917): m7GpppN-mRNA hydrolase isoform X1 [K12613; EC 3.6.1.62]
DDX6 (102425531): probable ATP-dependent RNA helicase DDX6 isoform X1 [K12614; EC 5.6.2.7]
EDC3 (102436033): enhancer of mRNA-decapping protein 3 [K12615]
EDC4 (102420898): enhancer of mRNA-decapping protein 4 isoform X4 [K12616]
PATL1 (102438634): protein PAT1 homolog 1 [K12617]
XRN1 (102418732): 5'-3' exoribonuclease 1 isoform X2 [K12618; EC 3.1.13.-]
XRN2 (102441760): 5'-3' exoribonuclease 2 isoform X1 [K12619; EC 3.1.13.-]
NUDT16 (102437955): U8 snoRNA-decapping enzyme [K16855; EC 3.6.1.62, 3.6.1.64]
LSM1 (102420947): U6 snRNA-associated Sm-like protein LSm1 [K12620]
LSM2 (102426142): U6 snRNA-associated Sm-like protein LSm2 [K12621]
LSM3 (102424665): U6 snRNA-associated Sm-like protein LSm3 [K12622]
LSM4 (102432463): U6 snRNA-associated Sm-like protein LSm4 isoform X3 [K12623]
LSM5 (102431458): U6 snRNA-associated Sm-like protein LSm5 isoform X1 [K12624]
LSM6 (102435470): U6 snRNA-associated Sm-like protein LSm6 [K12625]
LSM7 (102430992): U6 snRNA-associated Sm-like protein LSm7 [K12626]
LSM8 (102418596): LSM8 homolog, U6 small nuclear RNA associated [K12627]
ENO2 (102430477): gamma-enolase [K01689; EC 4.2.1.11]
102438782: LOW QUALITY PROTEIN: alpha-enolase-like [K01689; EC 4.2.1.11]
ENO3 (102441674): beta-enolase isoform X1 [K01689; EC 4.2.1.11]
ENO1 (102425624): alpha-enolase isoform X2 [K01689; EC 4.2.1.11]
PNPT1 (102442197): polyribonucleotide nucleotidyltransferase 1, mitochondrial isoform X1 [K00962; EC 2.7.7.8]
PFKP (102422671): ATP-dependent 6-phosphofructokinase, platelet type [K00850; EC 2.7.1.11]
PFKL (102422316): ATP-dependent 6-phosphofructokinase, liver type [K00850; EC 2.7.1.11]
PFKM (102427855): ATP-dependent 6-phosphofructokinase, muscle type isoform X2 [K00850; EC 2.7.1.11]
HSPA9 (102439211): stress-70 protein, mitochondrial isoform X1 [K04043]
HSPD1 (102429538): 60 kDa heat shock protein, mitochondrial [K04077; EC 5.6.1.7]
102424371: LOW QUALITY PROTEIN: 60 kDa heat shock protein, mitochondrial-like [K04077; EC 5.6.1.7]

## Related pathways
mRNA surveillance pathway
